Organism: Durio zibethinus
Source: MapMan bin assignment (PLAZA 5.0)

Modification (14):
Duzib068G0976, Duzib093G1478, Duzib093G1775, Duzib114G0112, Duzib114G0529, Duzib116G0784, Duzib128G1417, Duzib147G0689, Duzib147G1317, Duzib187G0639, Duzib187G0832, Duzib192G0479, Duzib205G1963, Duzib264G0269

Activities (4):
Duzib106G0690, Duzib128G0151, Duzib138G0916, Duzib151G0831

MapMan bin: Protein homeostasis > ubiquitin-proteasome system > N-degron pathways > Arg/N-degron pathway
Identifier: 19.2.1.2
Parent bin: Protein homeostasis > ubiquitin-proteasome system > N-degron pathways
Child terms with annotated genes: Protein homeostasis > ubiquitin-proteasome system > N-degron pathways > Arg/N-degron pathway > N-terminal modification (14); Protein homeostasis > ubiquitin-proteasome system > N-degron pathways > Arg/N-degron pathway > Arg/N-recognin activities (4)
